MapMan bin: Protein homeostasis > proteolysis > metallopeptidase activities > M16 families > peptidase (Nardilysin-like)
Species: Cardamine hirsuta
Database: MapMan bin assignment (PLAZA 5.0)
Identifier: 19.4.5.4.2
Parent bin: Protein homeostasis > proteolysis > metallopeptidase activities > M16 families

Genes assigned to this bin (5):
CARHR167660, CARHR136870, CARHR167670, CARHR167690, CARHR006570
